Organism: Chondrus crispus
Source: MapMan bin assignment (Mercator4 X4, Ensembl Plants 39)

Genes assigned to this bin (1):
- CHC_T00008822001 (3-mercaptopyruvate sulfurtransferase)

MapMan bin: Amino acid metabolism > degradation > cysteine > mercaptopyruvate sulfurtransferase
Identifier: 4.2.6.1
Parent bin: Amino acid metabolism > degradation > cysteine
